Lanosterol biosynthesis in Oryza sativa Indica Group

Class: Terpene metabolism. Proteins placed by automatic annotation (unreviewed entries).

Sub-pathway: lanosterol from farnesyl diphosphate
Step 1 of 3: squalene synthase (EC 2.5.1.21). Genes: OsI_13969 (A2XN38)
  2 (2E,6E)-farnesyl diphosphate + NADPH + H(+) = squalene + 2 diphosphate + NADP(+) [RHEA:32295]
  2 (2E,6E)-farnesyl diphosphate + NADH + H(+) = squalene + 2 diphosphate + NAD(+) [RHEA:32299]
Step 2 of 3: squalene monooxygenase (EC 1.14.14.17). Genes: OsI_10630 (A2XE79), OsI_10631 (B8AJM0)
  squalene + reduced [NADPH--hemoprotein reductase] + O2 = (S)-2,3-epoxysqualene + oxidized [NADPH--hemoprotein reductase] + H2O + H(+) [RHEA:25282]
